Organism: Paenibacillus etheri. Proteins placed by automatic annotation (unreviewed entries).

Sub-pathway: heme O from protoheme
Step 1 of 1: heme o synthase (EC 2.5.1.141). Genes: ctaB (UQ64_24945, A0A0W1AUF2)
  heme b + (2E,6E)-farnesyl diphosphate + H2O = Fe(II)-heme o + diphosphate [RHEA:28070]

Pathway: heme O biosynthesis (porphyrin-containing compound metabolism) in Paenibacillus etheri.
